Organism: Paramicrosporidium saccamoebae. Proteins placed by automatic annotation (unreviewed entries).

Member: diacylglycerol O-acyltransferase (EC 2.3.1.20). Genes: PSACC_00614 (A0A2H9TPI9)
  an acyl-CoA + a 1,2-diacyl-sn-glycerol = a triacyl-sn-glycerol + CoA [RHEA:10868]

Pathway: triacylglycerol biosynthesis (glycerolipid metabolism) in Paramicrosporidium saccamoebae.
